A KEGG organism pathway
Organism: Aeromonas veronii B565 (Prokaryotes > Bacteria > other Gammaproteobacteria > Aeromonas)
Derived from the reference map by orthology, which does not show that the pathway is active here.

[Genes]
  B565_2942: Ornithine decarboxylase [K01581; EC 4.1.1.17]
  B565_3788: Ornithine decarboxylase, inducible [K01581; EC 4.1.1.17]
  B565_0325: Ubiquinol-cytochrome c reductase iron-sulfur subunit [K00411; EC 7.1.1.8]

This pathway is Efferocytosis - Aeromonas veronii B565.
KEGG pathway avr04148
Class: Cellular Processes > Transport and catabolism
